Organism: Pseudomonas meliae. Proteins placed by automatic annotation (unreviewed entries).

Member: enoyl-[acyl-carrier-protein] reductase (NADH) (EC 1.3.1.9). Genes: ALO64_00371 (A0A0P9TWY4)
  a 2,3-saturated acyl-[ACP] + NAD(+) = a (2E)-enoyl-[ACP] + NADH + H(+) [RHEA:10240]
Member: 3-hydroxyacyl-[acyl-carrier-protein] dehydratase (EC 4.2.1.59); trans-2-decenoyl-[acyl-carrier-protein] isomerase (EC 5.3.3.14). Genes: fabA (ALO64_03892, A0A0P9ZA75)
  a (3R)-hydroxyacyl-[ACP] = a (2E)-enoyl-[ACP] + H2O [RHEA:13097]
  (3R)-hydroxydecanoyl-[ACP] = (2E)-decenoyl-[ACP] + H2O [RHEA:41860]
  (2E)-decenoyl-[ACP] = (3Z)-decenoyl-[ACP] [RHEA:23568]
Member: 3-oxoacyl-[acyl-carrier-protein] reductase (EC 1.1.1.100). Genes: ALO64_01835 (A0A0P9TX26)
  a (3R)-hydroxyacyl-[ACP] + NADP(+) = a 3-oxoacyl-[ACP] + NADPH + H(+) [RHEA:17397]
Member: beta-ketoacyl-[acyl-carrier-protein] synthase I (EC 2.3.1.41). Genes: ALO64_03891 (A0A0P9ZA95)
  a fatty acyl-[ACP] + malonyl-[ACP] + H(+) = a 3-oxoacyl-[ACP] + holo-[ACP] + CO2 [RHEA:22836]
  (3Z)-decenoyl-[ACP] + malonyl-[ACP] + H(+) = 3-oxo-(5Z)-dodecenoyl-[ACP] + holo-[ACP] + CO2 [RHEA:54940]
Member: beta-ketoacyl-[acyl-carrier-protein] synthase I (EC 2.3.1.41); beta-ketoacyl-[acyl-carrier-protein] synthase II (EC 2.3.1.179). Genes: ALO64_01837 (A0A0P9U633)
  a fatty acyl-[ACP] + malonyl-[ACP] + H(+) = a 3-oxoacyl-[ACP] + holo-[ACP] + CO2 [RHEA:22836]
  (9Z)-hexadecenoyl-[ACP] + malonyl-[ACP] + H(+) = 3-oxo-(11Z)-octadecenoyl-[ACP] + holo-[ACP] + CO2 [RHEA:55040]
Other members. Genes: ALO64_04956 (A0A0N8S0K9), acpP (ALO64_01489, A0A0P9TVY2), acpP (ALO64_01836, A0A0P9TX20), ALO64_01505 (A0A0P9UMV2), ALO64_03973 (A0A0P9ZL80)

Pathway: fatty acid biosynthesis (lipid metabolism) in Pseudomonas meliae.
